Pentose phosphate pathway in Arabis alpina

Class: Carbohydrate degradation. Proteins placed by automatic annotation (unreviewed entries).

Sub-pathway: D-ribose 5-phosphate from D-ribulose 5-phosphate (non-oxidative stage)
Step 1 of 1: ribose-5-phosphate isomerase (EC 5.3.1.6). Genes: AALP_Aa6g140600 (A0A087GP46), AALP_Aa5g002300 (A0A087GTZ5), AALP_Aa3g042800 (A0A087H6Z1), AALP_Aa2g141900 (A0A087HHD3)
  aldehydo-D-ribose 5-phosphate = D-ribulose 5-phosphate [RHEA:14657]

Sub-pathway: D-glyceraldehyde 3-phosphate and beta-D-fructose 6-phosphate from D-ribose 5-phosphate and D-xylulose 5-phosphate (non-oxidative stage)
Step 2 of 3: transaldolase (EC 2.2.1.2). Genes: AALP_Aa8g132700 (A0A087G6S3)
  D-sedoheptulose 7-phosphate + D-glyceraldehyde 3-phosphate = D-erythrose 4-phosphate + beta-D-fructose 6-phosphate [RHEA:17053]

Sub-pathway: D-ribulose 5-phosphate from D-glucose 6-phosphate (oxidative stage)
Step 1 of 3: glucose-6-phosphate dehydrogenase (NADP(+)) (EC 1.1.1.49); glucose-6-phosphate dehydrogenase [NAD(P)(+)] (EC 1.1.1.363). Genes: AALP_Aa8g129000 (A0A087G6P5), AALP_Aa8g496500 (A0A087GEI2), AALP_Aa1g098100 (A0A087HM89)
  D-glucose 6-phosphate + NADP(+) = 6-phospho-D-glucono-1,5-lactone + NADPH + H(+) [RHEA:15841]
Step 2 of 3: 6-phosphogluconolactonase (EC 3.1.1.31). Genes: AALP_Aa8g409800 (A0A087GCP0), AALP_Aa8g420500 (A0A087GCW5), AALP_Aa8g420600 (A0A087GCW6), AALP_Aa8g420700 (A0A087GCW7), AALP_Aa8g420800 (A0A087GCW8), AALP_Aa8g421400 (A0A087GCX3)
  6-phospho-D-glucono-1,5-lactone + H2O = 6-phospho-D-gluconate + H(+) [RHEA:12556]
Step 3 of 3: phosphogluconate dehydrogenase (NADP(+)-dependent, decarboxylating) (EC 1.1.1.44). Genes: AALP_Aa4g143200 (A0A087H385)
  6-phospho-D-gluconate + NADP(+) = D-ribulose 5-phosphate + CO2 + NADPH [RHEA:10116]

Not placed at a step:
Other members. Genes: AALP_Aa1g131500 (A0A087HMY6)
